Riboflavin metabolism - Mesomycoplasma bovoculi
KEGG pathway mbc00740
Organism: Mesomycoplasma bovoculi (Prokaryotes > Bacteria > Mycoplasmatota > Mesomycoplasma)
Genes are placed on KEGG's reference pathway by orthology. The organism may not use every step.
Class: Metabolism > Metabolism of cofactors and vitamins

Reactions:
  5-Amino-6-(5'-phospho-D-ribitylamino)uracil => 5-Amino-6-(1-D-ribitylamino)uracil. 5-Amino-6-(5'-phospho-D-ribitylamino)uracil + H2O <=> 5-Amino-6-(1-D-ribitylamino)uracil + Orthophosphate (R07280, EC 3.1.3.104). Catalysed by 5-amino-6-(5-phospho-D-ribitylamino)uracil phosphatase: MYB_01165.
  Riboflavin => FMN. ATP + Riboflavin <=> ADP + FMN (R00549, EC 2.7.1.26). Catalysed by riboflavin kinase / FMN adenylyltransferase: MYB_00335.
  FMN => FAD. ATP + FMN <=> Diphosphate + FAD (R00161, EC 2.7.7.2). Catalysed by riboflavin kinase / FMN adenylyltransferase: MYB_00335.
